Organism: Fructobacillus durionis. Proteins placed by automatic annotation (unreviewed entries).

Sub-pathway: D-ribose 5-phosphate from D-ribulose 5-phosphate (non-oxidative stage)
Step 1 of 1: ribose-5-phosphate isomerase (EC 5.3.1.6). Genes: rpiA (SAMN05660453_0974, A0A1I1G3I6), rpiA (SAMN05660453_1158, A0A1I1GYU8)
  aldehydo-D-ribose 5-phosphate = D-ribulose 5-phosphate [RHEA:14657]

Sub-pathway: D-ribulose 5-phosphate from D-glucose 6-phosphate (oxidative stage)
Step 1 of 3: glucose-6-phosphate dehydrogenase (NADP(+)) (EC 1.1.1.49); glucose-6-phosphate dehydrogenase [NAD(P)(+)] (EC 1.1.1.363). Genes: zwf (SAMN05660453_1173, A0A1I1GZK0)
  D-glucose 6-phosphate + NADP(+) = 6-phospho-D-glucono-1,5-lactone + NADPH + H(+) [RHEA:15841]

Pathway: pentose phosphate pathway (carbohydrate degradation) in Fructobacillus durionis.
